# Aminoacyl-tRNA biosynthesis - Emydura macquarii macquarii (eastern short-necked turtle)
KEGG pathway emq00970
Organism: Emydura macquarii macquarii (eastern short-necked turtle) (Eukaryotes > Animals > Reptiles > Testudines)
Projected from a reference pathway through KEGG orthologs, so not all of it need apply to this organism.
Only part of this genome's gene assignments is listed here.
Class: Genetic Information Processing > Translation

Reactions:
  L-Tyrosine => L-Tyrosyl-tRNA(Tyr). ATP + L-Tyrosine + tRNA(Tyr) <=> AMP + Diphosphate + L-Tyrosyl-tRNA(Tyr) (R02918, EC 6.1.1.1). Catalysed by tyrosyl-tRNA synthetase: YARS1 (137143834), YARS2 (137145429).
  L-Arginine => L-Arginyl-tRNA(Arg). ATP + L-Arginine + tRNA(Arg) <=> AMP + Diphosphate + L-Arginyl-tRNA(Arg) (R03646, EC 6.1.1.19). Catalysed by arginyl-tRNA synthetase: RARS2 (137161450), RARS1 (137165377).
  L-Asparagine => L-Asparaginyl-tRNA(Asn). ATP + L-Asparagine + tRNA(Asn) <=> AMP + Diphosphate + L-Asparaginyl-tRNA(Asn) (R03648, EC 6.1.1.22). Catalysed by asparaginyl-tRNA synthetase: NARS2 (137143423), NARS1 (137151169).
  L-Asparaginyl-tRNA(Asn) => L-Aspartyl-tRNA(Asn). L-Asparaginyl-tRNA(Asn) + L-Glutamate + Orthophosphate + ADP <=> L-Aspartyl-tRNA(Asn) + L-Glutamine + ATP + H2O (R04212, EC 6.3.5.6). Catalysed by aspartyl-tRNA(Asn)/glutamyl-tRNA(Gln) amidotransferase subunit B: GATB (137155535); aspartyl-tRNA(Asn)/glutamyl-tRNA(Gln) amidotransferase subunit C: GATC (137154438).
  L-Glutamine => Glutaminyl-tRNA. ATP + L-Glutamine + tRNA(Gln) <=> AMP + Diphosphate + Glutaminyl-tRNA (R03652, EC 6.1.1.18). Catalysed by glutaminyl-tRNA synthetase: QARS1 (137148285).
  Glutaminyl-tRNA => L-Glutamyl-tRNA(Gln). Glutaminyl-tRNA + L-Glutamate + Orthophosphate + ADP <=> L-Glutamyl-tRNA(Gln) + L-Glutamine + ATP + H2O (R03905, EC 6.3.5.7). Catalysed by aspartyl-tRNA(Asn)/glutamyl-tRNA(Gln) amidotransferase subunit B: GATB; aspartyl-tRNA(Asn)/glutamyl-tRNA(Gln) amidotransferase subunit C: GATC.
  Glycine => Glycyl-tRNA(Gly). ATP + Glycine + tRNA(Gly) <=> AMP + Diphosphate + Glycyl-tRNA(Gly) (R03654, EC 6.1.1.14). Catalysed by glycyl-tRNA synthetase: GARS1 (137141538).
  L-Lysine => L-Lysyl-tRNA. ATP + L-Lysine + tRNA(Lys) <=> AMP + Diphosphate + L-Lysyl-tRNA (R03658, EC 6.1.1.6). Catalysed by lysyl-tRNA synthetase, class II: 137146300, KARS1 (137149809).
  L-Methionyl-tRNA + 10-Formyltetrahydrofolate <=> Tetrahydrofolate + N-Formylmethionyl-tRNA (R03940, EC 2.1.2.9). Catalysed by methionyl-tRNA formyltransferase: MTFMT (137158039).
  L-Phenylalanine => L-Phenylalanyl-tRNA(Phe). ATP + L-Phenylalanine + tRNA(Phe) <=> AMP + Diphosphate + L-Phenylalanyl-tRNA(Phe) (R03660, EC 6.1.1.20). Catalysed by phenylalanyl-tRNA synthetase beta chain: FARSB (137147143).
  L-Proline => L-Prolyl-tRNA(Pro). ATP + L-Proline + tRNA(Pro) <=> AMP + Diphosphate + L-Prolyl-tRNA(Pro) (R03661, EC 6.1.1.15). Catalysed by prolyl-tRNA synthetase: PARS2 (137144935); bifunctional glutamyl/prolyl-tRNA synthetase: EPRS1 (137164237).
  L-Serine => L-Seryl-tRNA(Ser). ATP + L-Serine + tRNA(Ser) <=> AMP + Diphosphate + L-Seryl-tRNA(Ser) (R03662, EC 6.1.1.11). Catalysed by seryl-tRNA synthetase: SARS1 (137142367), SARS2 (137158810).
  L-Tryptophan => L-Tryptophanyl-tRNA(Trp). ATP + L-Tryptophan + tRNA(Trp) <=> AMP + Diphosphate + L-Tryptophanyl-tRNA(Trp) (R03664, EC 6.1.1.2). Catalysed by tryptophanyl-tRNA synthetase: WARS2 (137151654), WARS1 (137157646).
  L-Glutamate => L-Glutamyl-tRNA(Glu). tRNA(Glu) + L-Glutamate + ATP <=> L-Glutamyl-tRNA(Glu) + Diphosphate + AMP (R05578, EC 6.1.1.17). Catalysed by glutamyl-tRNA synthetase: EARS2 (137144127); bifunctional glutamyl/prolyl-tRNA synthetase: EPRS1.
  L-Serine => L-Seryl-tRNA(Sec). ATP + L-Serine + tRNA(Sec) <=> AMP + Diphosphate + L-Seryl-tRNA(Sec) (R08218, EC 6.1.1.11). Catalysed by seryl-tRNA synthetase: SARS1, SARS2.
  O-Phosphoseryl-tRNA(Sec) => L-Selenocysteinyl-tRNA(Sec). O-Phosphoseryl-tRNA(Sec) + Selenophosphoric acid + H2O <=> L-Selenocysteinyl-tRNA(Sec) + 2 Orthophosphate (R08224, EC 2.9.1.2). Catalysed by O-phospho-L-seryl-tRNASec:L-selenocysteinyl-tRNA synthase: SEPSECS (137162664).

Other genes on the map:
  TRNAR-UCU (137146389): tRNA-Arg [K14219]
  TRNAR-UCU (137148978): tRNA-Arg [K14219]
  TRNAR-UCU (137155670): tRNA-Arg [K14219]
  TRNAR-CCU (137165083): tRNA-Arg [K14219]
  TRNAQ-UUG (137143162): tRNA Gln [K14223]
  TRNAQ-UUG (137148549): tRNA Gln [K14223]
  TRNAQ-UUG (137149501): tRNA Gln [K14223]
  TRNAQ-UUG (137150264): tRNA Gln [K14223]
  TRNAQ-UUG (137152953): tRNA Gln [K14223]
  TRNAQ-CUG (137152954): tRNA Gln [K14223]
  TRNAQ-UUG (137157455): tRNA Gln [K14223]
  TRNAQ-CUG (137158390): tRNA Gln [K14223]
  TRNAQ-CUG (137158659): tRNA Gln [K14223]
  TRNAQ-CUG (137158660): tRNA Gln [K14223]
  TRNAQ-UUG (137161426): tRNA Gln [K14223]
  TRNAH-GUG (137144476): tRNA His [K14226]
  TRNAH-GUG (137144477): tRNA His [K14226]
  TRNAH-GUG (137151941): tRNA His [K14226]
  TRNAH-GUG (137151943): tRNA His [K14226]
  TRNAH-GUG (137151945): tRNA His [K14226]
  TRNAH-GUG (137151947): tRNA His [K14226]
  TRNAH-GUG (137151950): tRNA His [K14226]
  TRNAH-GUG (137151952): tRNA His [K14226]
  TRNAH-GUG (137151953): tRNA His [K14226]
  TRNAH-GUG (137151955): tRNA His [K14226]
  TRNAH-GUG (137151957): tRNA His [K14226]
  TRNAH-GUG (137151959): tRNA His [K14226]
  TRNAH-GUG (137151961): tRNA His [K14226]
  TRNAH-GUG (137151964): tRNA His [K14226]
  TRNAH-GUG (137151966): tRNA His [K14226]
  TRNAH-GUG (137151968): tRNA His [K14226]
  TRNAH-GUG (137151970): tRNA His [K14226]
  TRNAH-GUG (137151972): tRNA His [K14226]
  TRNAH-GUG (137151974): tRNA His [K14226]
  TRNAH-GUG (137156617): tRNA His [K14226]
  TRNAH-GUG (137156618): tRNA His [K14226]
  TRNAF-GAA (137147615): tRNA-Phe [K14231]
  TRNAW-CCA (137142521): tRNA Trp [K14235]
  TRNAW-CCA (137145510): tRNA Trp [K14235]
  TRNAW-CCA (137152245): tRNA Trp [K14235]
  TRNAW-CCA (137152246): tRNA Trp [K14235]
  TRNAW-CCA (137152247): tRNA Trp [K14235]
  TRNAW-CCA (137152248): tRNA Trp [K14235]
  TRNAW-CCA (137152249): tRNA Trp [K14235]
  TRNAW-CCA (137152250): tRNA Trp [K14235]
  TRNAW-CCA (137152251): tRNA Trp [K14235]
  TRNAW-CCA (137152252): tRNA Trp [K14235]
  TRNAW-CCA (137152253): tRNA Trp [K14235]
  TRNAW-CCA (137152254): tRNA Trp [K14235]
  TRNAW-CCA (137152256): tRNA Trp [K14235]
  TRNAW-CCA (137152257): tRNA Trp [K14235]
  TRNAW-CCA (137152258): tRNA Trp [K14235]
  TRNAW-CCA (137152259): tRNA Trp [K14235]
  TRNAW-CCA (137152261): tRNA Trp [K14235]
  TRNAW-CCA (137152262): tRNA Trp [K14235]
  TRNAW-CCA (137152263): tRNA Trp [K14235]
  TRNAW-CCA (137160942): tRNA Trp [K14235]
  TRNAW-CCA (137162507): tRNA Trp [K14235]
  TRNAW-CCA (137164013): tRNA Trp [K14235]
  TRNASTOP-UCA (137159233): tRNA Sec [K14238]
  TRNASTOP-UCA (137164579): tRNA Sec [K14238]
